Mycolic acid biosynthesis - Burkholderia stagnalis
KEGG pathway bstg00074
Organism: Burkholderia stagnalis (Prokaryotes > Bacteria > Betaproteobacteria > Burkholderia)
The steps and any description are KEGG's general ones. This genome's genes are matched to them by orthology.
Class: Metabolism > Lipid metabolism

Reactions
- Malonyl-CoA + Acyl-carrier protein => Malonyl-[acyl-carrier protein]. Malonyl-CoA + Acyl-carrier protein <=> CoA + Malonyl-[acyl-carrier protein] (R01626, EC 2.3.1.39). Catalysed by [acyl-carrier-protein] S-malonyltransferase: WT74_05640, WT74_06560.
- Apo-[acyl-carrier protein] => Acyl-carrier protein. CoA + Apo-[acyl-carrier protein] <=> Adenosine 3',5'-bisphosphate + Acyl-carrier protein (R01625, EC 2.7.8.7). Catalysed by holo-[acyl-carrier protein] synthase: WT74_05720.

Other genes on the map
- WT74_05650: acyl carrier protein [K02078]
- WT74_06740: acyl carrier protein [K02078]
- WT74_06745: acyl carrier protein [K02078]
- WT74_14630: acyl carrier protein [K02078]
- WT74_20230: hypothetical protein [K02078]
